A KEGG organism pathway
Organism: Bacillus bombysepticus (Prokaryotes > Bacteria > Bacilli > Bacillus)
The steps and any description are KEGG's general ones. This genome's genes are matched to them by orthology.

Reaction sequence 1:
1. UMP <=> UDP. ATP + UMP <=> ADP + UDP (R00158, EC 2.7.4.22). Catalysed by uridylate kinase: pyrH (CY96_08170), pyrH (CY96_18200).
2. UDP <=> UTP. ATP + UDP <=> ADP + UTP (R00156, EC 2.7.4.6). Catalysed by nucleoside-diphosphate kinase: CY96_06745.
3. UTP => CTP. ATP + UTP + Ammonia <=> ADP + Orthophosphate + CTP (R00571, EC 6.3.4.2). Catalysed by CTP synthase: CY96_25820. Alternatively: ATP + UTP + L-Glutamine + H2O <=> ADP + Orthophosphate + CTP + L-Glutamate (R00573, EC 6.3.4.2). Catalysed by CTP synthase: CY96_25820.
4. CTP <=> CDP. ATP + CDP <=> ADP + CTP (R00570, EC 2.7.4.6). Catalysed by nucleoside-diphosphate kinase: CY96_06745.

Reaction sequence 2:
1. ADP => dADP. dADP + Thioredoxin disulfide + H2O <=> Thioredoxin + ADP (R02017, EC 1.17.4.1). Catalysed by ribonucleoside-diphosphate reductase alpha chain: CY96_05935; ribonucleoside-diphosphate reductase beta chain: CY96_05940.
2. dADP => dATP. ATP + dADP <=> ADP + dATP (R01137, EC 2.7.4.6). Catalysed by nucleoside-diphosphate kinase: CY96_06745.
3. New starting compound: GDP => dGDP. dGDP + Thioredoxin disulfide + H2O <=> GDP + Thioredoxin (R02019, EC 1.17.4.1). Catalysed by ribonucleoside-diphosphate reductase alpha chain: CY96_05935; ribonucleoside-diphosphate reductase beta chain: CY96_05940.
4. dGDP => dGTP. ATP + dGDP <=> ADP + dGTP (R01857, EC 2.7.4.6). Catalysed by nucleoside-diphosphate kinase: CY96_06745.
5. New starting compound: CDP => dCDP. dCDP + Thioredoxin disulfide + H2O <=> Thioredoxin + CDP (R02024, EC 1.17.4.1). Catalysed by ribonucleoside-diphosphate reductase alpha chain: CY96_05935; ribonucleoside-diphosphate reductase beta chain: CY96_05940.
6. dCDP <=> dCTP. ATP + dCDP <=> ADP + dCTP (R02326, EC 2.7.4.6). Catalysed by nucleoside-diphosphate kinase: CY96_06745.
7. New starting compound: UDP => dUDP. dUDP + Thioredoxin disulfide + H2O <=> Thioredoxin + UDP (R02018, EC 1.17.4.1). Catalysed by ribonucleoside-diphosphate reductase alpha chain: CY96_05935; ribonucleoside-diphosphate reductase beta chain: CY96_05940.
8. dUDP <=> dUTP. ATP + dUDP <=> ADP + dUTP (R02331, EC 2.7.4.6). Catalysed by nucleoside-diphosphate kinase: CY96_06745.

Reaction sequence 3:
1. L-Glutamine => Carbamoyl phosphate. 2 ATP + L-Glutamine + HCO3- + H2O <=> 2 ADP + Orthophosphate + L-Glutamate + Carbamoyl phosphate (R00575, EC 6.3.5.5). Catalysed by carbamoyl-phosphate synthase large subunit: CY96_18505; carbamoyl-phosphate synthase small subunit: CY96_18510.
2. Carbamoyl phosphate => N-Carbamoyl-L-aspartate. Carbamoyl phosphate + L-Aspartate <=> Orthophosphate + N-Carbamoyl-L-aspartate (R01397, EC 2.1.3.2). Catalysed by aspartate carbamoyltransferase catalytic subunit: CY96_18520.
3. N-Carbamoyl-L-aspartate <=> (S)-Dihydroorotate. (S)-Dihydroorotate + H2O <=> N-Carbamoyl-L-aspartate (R01993, EC 3.5.2.3). Catalysed by dihydroorotase: CY96_18515, CY96_23400.
4. (S)-Dihydroorotate <=> Orotate. (S)-Dihydroorotate + NAD+ <=> Orotate + H+ + NADH (R01869, EC 1.3.1.14). Catalysed by dihydroorotate dehydrogenase electron transfer subunit: CY96_18500; dihydroorotate dehydrogenase (NAD+) catalytic subunit: CY96_18495.
5. Orotate + 5-Phospho-alpha-D-ribose 1-diphosphate <=> Orotidine 5'-phosphate. Orotidine 5'-phosphate + Diphosphate <=> Orotate + 5-Phospho-alpha-D-ribose 1-diphosphate (R01870, EC 2.4.2.10). Catalysed by orotate phosphoribosyltransferase: CY96_18485.
6. Orotidine 5'-phosphate => UMP. Orotidine 5'-phosphate <=> UMP + CO2 (R00965, EC 4.1.1.23). Catalysed by orotidine-5'-phosphate decarboxylase: CY96_18490.

Reaction sequence 4 (genes listed for only part of it):
1. UDP => dUDP. Reaction R02018 (CY96_05935, CY96_05940), as in step 7 of reaction sequence 2.
2. dUDP <=> dUTP. Reaction R02331 (CY96_06745), as in step 8 of reaction sequence 2.
3. dUTP => dUMP. Reaction R02100. No gene is listed for this step.
4. dUMP => dTMP. dUMP + 5,10-Methylenetetrahydrofolate <=> Dihydrofolate + dTMP (R02101, EC 2.1.1.45). Catalysed by thymidylate synthase: CY96_10085.
5. dTMP => dTDP. ATP + dTMP <=> ADP + dTDP (R02094, EC 2.7.4.9). Catalysed by dTMP kinase: CY96_26740.
6. dTDP <=> dTTP. ATP + dTDP <=> ADP + dTTP (R02093, EC 2.7.4.6). Catalysed by nucleoside-diphosphate kinase: CY96_06745.

Further reactions:
Uracil => UMP. UMP + Diphosphate <=> Uracil + 5-Phospho-alpha-D-ribose 1-diphosphate (R00966, EC 2.4.2.9). Catalysed by uracil phosphoribosyltransferase: upp (CY96_25685); pyrimidine operon attenuation protein / uracil phosphoribosyltransferase: CY96_18530.
UMP => Uridine. UMP + H2O <=> Uridine + Orthophosphate (R00963, EC 3.1.3.5). Catalysed by 5'-nucleotidase: CY96_24075, CY96_19595; 5'-nucleotidase / UDP-sugar diphosphatase: CY96_14560.
Uridine => UMP. ATP + Uridine <=> ADP + UMP (R00964, EC 2.7.1.48). Catalysed by uridine kinase: CY96_14090, CY96_21080, CY96_13795, CY96_14770, CY96_11530.
Uridine => UMP. UTP + Uridine <=> UDP + UMP (R00967). Catalysed by uridine kinase: CY96_14090, CY96_21080, CY96_13795, CY96_14770, CY96_11530.
Uridine => UMP. GTP + Uridine <=> GDP + UMP (R00968, EC 2.7.1.48). Catalysed by uridine kinase: CY96_14090, CY96_21080, CY96_13795, CY96_14770, CY96_11530.
Uridine => UMP. ITP + Uridine <=> IDP + UMP (R00970). Catalysed by uridine kinase: CY96_14090, CY96_21080, CY96_13795, CY96_14770, CY96_11530.
Uridine <=> Uracil. Uridine + Orthophosphate <=> Uracil + alpha-D-Ribose 1-phosphate (R01876, EC 2.4.2.2). Catalysed by pyrimidine-nucleoside phosphorylase: deoA (CY96_19520), deoA (CY96_08565).
Uridine => UMP. dGTP + Uridine <=> dGDP + UMP (R01880). Catalysed by uridine kinase: CY96_14090, CY96_21080, CY96_13795, CY96_14770, CY96_11530.
Uridine => UMP. dTTP + Uridine <=> dTDP + UMP (R02097). Catalysed by uridine kinase: CY96_14090, CY96_21080, CY96_13795, CY96_14770, CY96_11530.
Uridine => UMP. dCTP + Uridine <=> dCDP + UMP (R02327). Catalysed by uridine kinase: CY96_14090, CY96_21080, CY96_13795, CY96_14770, CY96_11530.
Uridine => UMP. dUTP + Uridine <=> dUDP + UMP (R02332). Catalysed by uridine kinase: CY96_14090, CY96_21080, CY96_13795, CY96_14770, CY96_11530.
dUMP => dUDP. ATP + dUMP <=> ADP + dUDP (R02098, EC 2.7.4.9). Catalysed by dTMP kinase: CY96_26740.
dUMP => Deoxyuridine. dUMP + H2O <=> Deoxyuridine + Orthophosphate (R02102, EC 3.1.3.5). Catalysed by 5'-nucleotidase: CY96_24075, CY96_19595; 5'-nucleotidase / UDP-sugar diphosphatase: CY96_14560.
Deoxyuridine => dUMP. ATP + Deoxyuridine <=> ADP + dUMP (R02099, EC 2.7.1.21). Catalysed by thymidine kinase: CY96_25765.
Deoxyuridine <=> Uracil. Deoxyuridine + Orthophosphate <=> Uracil + 2-Deoxy-D-ribose 1-phosphate (R02484, EC 2.4.2.2). Catalysed by pyrimidine-nucleoside phosphorylase: deoA.
dTMP => Thymidine. dTMP + H2O <=> Thymidine + Orthophosphate (R01569, EC 3.1.3.5). Catalysed by 5'-nucleotidase: CY96_24075, CY96_19595; 5'-nucleotidase / UDP-sugar diphosphatase: CY96_14560.
Thymidine => dTMP. ATP + Thymidine <=> ADP + dTMP (R01567, EC 2.7.1.21). Catalysed by thymidine kinase: CY96_25765.
Thymidine <=> Thymine + 2-Deoxy-D-ribose 1-phosphate. Thymidine + Orthophosphate <=> Thymine + 2-Deoxy-D-ribose 1-phosphate (R01570, EC 2.4.2.2). Catalysed by pyrimidine-nucleoside phosphorylase: deoA.
dTTP => dTMP. dTTP + H2O <=> dTMP + Diphosphate (R11323, EC 3.6.1.-). Catalysed by nucleoside triphosphate pyrophosphatase: CY96_21455.
UTP => UMP. UTP + H2O <=> UMP + Diphosphate (R00662, EC 3.6.1.-). Catalysed by nucleoside triphosphate pyrophosphatase: CY96_21455.
UTP => dUTP. UTP + Formate <=> dUTP + CO2 + H2O (R11635, EC 1.1.98.6). Catalysed by ribonucleoside-triphosphate reductase (formate): CY96_17000.
CTP => CMP. CTP + H2O <=> CMP + Diphosphate (R00515, EC 3.6.1.-). Catalysed by nucleoside triphosphate pyrophosphatase: CY96_21455.
Cytosine <=> Cytidine. Cytidine + Orthophosphate <=> Cytosine + alpha-D-Ribose 1-phosphate (R02296, EC 2.4.2.2). Catalysed by pyrimidine-nucleoside phosphorylase: deoA.
Cytidine => CMP. ATP + Cytidine <=> ADP + CMP (R00513, EC 2.7.1.48). Catalysed by uridine kinase: CY96_14090, CY96_21080, CY96_13795, CY96_14770, CY96_11530.
CMP => Cytidine. CMP + H2O <=> Cytidine + Orthophosphate (R00511, EC 3.1.3.5). Catalysed by 5'-nucleotidase: CY96_24075, CY96_19595; 5'-nucleotidase / UDP-sugar diphosphatase: CY96_14560.
Cytidine => CMP. UTP + Cytidine <=> UDP + CMP (R00516). Catalysed by uridine kinase: CY96_14090, CY96_21080, CY96_13795, CY96_14770, CY96_11530.
CMP <=> CDP. ATP + CMP <=> ADP + CDP (R00512, EC 2.7.4.25). Catalysed by CMP/dCMP kinase: CY96_06655.
dCMP => dUMP. dCMP + H2O <=> dUMP + Ammonia (R01663, EC 3.5.4.12). Catalysed by dCMP deaminase: CY96_20810.
dCMP => Deoxycytidine. dCMP + H2O <=> Deoxycytidine + Orthophosphate (R01664, EC 3.1.3.5). Catalysed by 5'-nucleotidase: CY96_24075, CY96_19595; 5'-nucleotidase / UDP-sugar diphosphatase: CY96_14560.
Deoxycytidine => dCMP. ATP + Deoxycytidine <=> ADP + dCMP (R01666, EC 2.7.1.74). Catalysed by deoxyadenosine/deoxycytidine kinase: CY96_26670.
dCMP <=> dCDP. ATP + dCMP <=> ADP + dCDP (R01665, EC 2.7.4.25). Catalysed by CMP/dCMP kinase: CY96_06655.
2'-Deoxy-5-hydroxymethylcytidine-5'-diphosphate => 2'-Deoxy-5-hydroxymethylcytidine-5'-triphosphate. 2'-Deoxy-5-hydroxymethylcytidine-5'-diphosphate + ATP <=> 2'-Deoxy-5-hydroxymethylcytidine-5'-triphosphate + ADP (R00139, EC 2.7.4.6). Catalysed by nucleoside-diphosphate kinase: CY96_06745.
Deoxycytidine => Deoxyuridine. Deoxycytidine + H2O <=> Deoxyuridine + Ammonia (R02485, EC 3.5.4.5). Catalysed by cytidine deaminase: CY96_20685, CY96_08570.
Cytidine => CMP. GTP + Cytidine <=> GDP + CMP (R00517, EC 2.7.1.48). Catalysed by uridine kinase: CY96_14090, CY96_21080, CY96_13795, CY96_14770, CY96_11530.
Cytidine => CMP. dATP + Cytidine <=> dADP + CMP (R01548). Catalysed by uridine kinase: CY96_14090, CY96_21080, CY96_13795, CY96_14770, CY96_11530.
Cytidine => Uridine. Cytidine + H2O <=> Uridine + Ammonia (R01878, EC 3.5.4.5). Catalysed by cytidine deaminase: CY96_20685, CY96_08570.
Cytidine => CMP. dGTP + Cytidine <=> dGDP + CMP (R02091). Catalysed by uridine kinase: CY96_14090, CY96_21080, CY96_13795, CY96_14770, CY96_11530.
Cytidine => CMP. dCTP + Cytidine <=> dCDP + CMP (R02371). Catalysed by uridine kinase: CY96_14090, CY96_21080, CY96_13795, CY96_14770, CY96_11530.
Cytidine => CMP. dUTP + Cytidine <=> dUDP + CMP (R02372). Catalysed by uridine kinase: CY96_14090, CY96_21080, CY96_13795, CY96_14770, CY96_11530.
CTP => dCTP. CTP + Formate <=> dCTP + CO2 + H2O (R11636, EC 1.1.98.6). Catalysed by ribonucleoside-triphosphate reductase (formate): CY96_17000.
2',3'-Cyclic UMP => 3'-UMP. 2',3'-Cyclic UMP + H2O <=> 3'-UMP (R03538, EC 3.1.4.16). Catalysed by 2',3'-cyclic-nucleotide 2'-phosphodiesterase / 3'-nucleotidase: CY96_12435, cpdB (CY96_19705), CY96_17415; 2',3'-cyclic-nucleotide 2'-phosphodiesterase: CY96_17970.
3'-UMP => Uridine. 3'-UMP + H2O <=> Uridine + Orthophosphate (R01877, EC 3.1.3.6). Catalysed by 2',3'-cyclic-nucleotide 2'-phosphodiesterase / 3'-nucleotidase: CY96_12435, cpdB, CY96_17415.
2',3'-Cyclic CMP => 3'-CMP. 2',3'-Cyclic CMP + H2O <=> 3'-CMP (R03929, EC 3.1.4.16). Catalysed by 2',3'-cyclic-nucleotide 2'-phosphodiesterase / 3'-nucleotidase: CY96_12435, cpdB, CY96_17415; 2',3'-cyclic-nucleotide 2'-phosphodiesterase: CY96_17970.
3'-CMP => Cytidine. 3'-CMP + H2O <=> Cytidine + Orthophosphate (R02370, EC 3.1.3.6). Catalysed by 2',3'-cyclic-nucleotide 2'-phosphodiesterase / 3'-nucleotidase: CY96_12435, cpdB, CY96_17415.

The pathway described above: Pyrimidine metabolism - Bacillus bombysepticus
KEGG pathway bby00240
Class: Metabolism > Nucleotide metabolism

Modules complete in this genome:
Pyrimidine ribonucleotide biosynthesis, UMP => UDP/UTP,CDP/CTP (M00052)
Deoxyribonucleotide biosynthesis, ADP/GDP/CDP/UDP => dATP/dGTP/dCTP/dUTP (M00053)
